Organism: Drosophila persimilis. Proteins placed by automatic annotation (unreviewed entries).

Sub-pathway: glutaryl-CoA from L-lysine
Step 1 of 6: saccharopine dehydrogenase (NADP(+), L-lysine-forming) (EC 1.5.1.8); saccharopine dehydrogenase (NAD(+), L-glutamate-forming) (EC 1.5.1.9). Genes: Dper\GL18850 (Dper_GL18850, B4G8F0)
  L-saccharopine + NADP(+) + H2O = L-lysine + 2-oxoglutarate + NADPH + H(+) [RHEA:19373]
  L-saccharopine + NAD(+) + H2O = (S)-2-amino-6-oxohexanoate + L-glutamate + NADH + H(+) [RHEA:24520]

Pathway: L-lysine degradation via saccharopine pathway (amino-acid degradation) in Drosophila persimilis.
